Histidine biosynthesis in Wigglesworthia glossinidia endosymbiont of Glossina morsitans

Genome GCF_000247565.1 (Gammaproteobacteria); 1 of 11 orthologous groups present.

- PrsA, Phosphoribosylpyrophosphate synthetase (COG0462; EC 2.7.6.1): WIGMOR_RS02095 (WP_014354189.1, 302 aa)
  D-ribose 5-phosphate + ATP = 5-phospho-alpha-D-ribose 1-diphosphate + AMP + H(+)
Not found in this genome: HisG (COG0040), HisI2 (COG0140), HisI1 (COG0139), HisA (COG0106), HisF (COG0107), HisH (COG0118), HisB2 (COG0131), HisB1/GmhB (COG0241), HIS2 (COG1387), HisD (COG0141)
